MapMan bin: Cell cycle organisation > DNA replication > initiation > GINS DNA replication fork maintenance complex > component PSF1
Species: Marchantia polymorpha
Database: MapMan bin assignment (PLAZA 5.0)
Identifier: 13.2.2.5.1
Parent bin: Cell cycle organisation > DNA replication > initiation > GINS DNA replication fork maintenance complex

Genes assigned to this bin (1):
- Mapoly0008s0246
